Pathway: Aminoacyl-tRNA biosynthesis - Candidatus Chlamydia sanziniae
KEGG pathway csaz00970
Organism: Candidatus Chlamydia sanziniae (Prokaryotes > Bacteria > Chlamydiota > Chlamydia)
Derived from the reference map by orthology, which does not show that the pathway is active here.
Class: Genetic Information Processing > Translation

## Reactions
- L-Tyrosine => L-Tyrosyl-tRNA(Tyr). ATP + L-Tyrosine + tRNA(Tyr) <=> AMP + Diphosphate + L-Tyrosyl-tRNA(Tyr) (R02918, EC 6.1.1.1). Catalysed by tyrosyl-tRNA synthetase: Cs308_0930.
- L-Alanine => L-Alanyl-tRNA. ATP + L-Alanine + tRNA(Ala) <=> AMP + Diphosphate + L-Alanyl-tRNA (R03038, EC 6.1.1.7). Catalysed by alanyl-tRNA synthetase: Cs308_0520.
- L-Arginine => L-Arginyl-tRNA(Arg). ATP + L-Arginine + tRNA(Arg) <=> AMP + Diphosphate + L-Arginyl-tRNA(Arg) (R03646, EC 6.1.1.19). Catalysed by arginyl-tRNA synthetase: Cs308_0197.
- L-Asparaginyl-tRNA(Asn) => L-Aspartyl-tRNA(Asn). L-Asparaginyl-tRNA(Asn) + L-Glutamate + Orthophosphate + ADP <=> L-Aspartyl-tRNA(Asn) + L-Glutamine + ATP + H2O (R04212, EC 6.3.5.6). Catalysed by aspartyl-tRNA(Asn)/glutamyl-tRNA(Gln) amidotransferase subunit A: Cs308_0061; aspartyl-tRNA(Asn)/glutamyl-tRNA(Gln) amidotransferase subunit B: Cs308_0060; aspartyl-tRNA(Asn)/glutamyl-tRNA(Gln) amidotransferase subunit C: Cs308_0062.
- L-Cysteine => L-Cysteinyl-tRNA(Cys). ATP + L-Cysteine + tRNA(Cys) <=> AMP + Diphosphate + L-Cysteinyl-tRNA(Cys) (R03650, EC 6.1.1.16). Catalysed by cysteinyl-tRNA synthetase: Cs308_0555.
- Glutaminyl-tRNA => L-Glutamyl-tRNA(Gln). Glutaminyl-tRNA + L-Glutamate + Orthophosphate + ADP <=> L-Glutamyl-tRNA(Gln) + L-Glutamine + ATP + H2O (R03905, EC 6.3.5.7). Catalysed by aspartyl-tRNA(Asn)/glutamyl-tRNA(Gln) amidotransferase subunit A: Cs308_0061; aspartyl-tRNA(Asn)/glutamyl-tRNA(Gln) amidotransferase subunit B: Cs308_0060; aspartyl-tRNA(Asn)/glutamyl-tRNA(Gln) amidotransferase subunit C: Cs308_0062.
- Glycine => Glycyl-tRNA(Gly). ATP + Glycine + tRNA(Gly) <=> AMP + Diphosphate + Glycyl-tRNA(Gly) (R03654, EC 6.1.1.14). Catalysed by glycyl-tRNA synthetase: Cs308_0569.
- L-Histidine => L-Histidyl-tRNA(His). ATP + L-Histidine + tRNA(His) <=> AMP + Diphosphate + L-Histidyl-tRNA(His) (R03655, EC 6.1.1.21). Catalysed by histidyl-tRNA synthetase: Cs308_0293.
- L-Isoleucine => L-Isoleucyl-tRNA(Ile). ATP + L-Isoleucine + tRNA(Ile) <=> AMP + Diphosphate + L-Isoleucyl-tRNA(Ile) (R03656, EC 6.1.1.5). Catalysed by isoleucyl-tRNA synthetase: Cs308_0724.
- L-Leucine => L-Leucyl-tRNA. ATP + L-Leucine + tRNA(Leu) <=> AMP + Diphosphate + L-Leucyl-tRNA (R03657, EC 6.1.1.4). Catalysed by leucyl-tRNA synthetase: Cs308_0767.
- L-Lysine => L-Lysyl-tRNA. ATP + L-Lysine + tRNA(Lys) <=> AMP + Diphosphate + L-Lysyl-tRNA (R03658, EC 6.1.1.6). Catalysed by lysyl-tRNA synthetase, class II: Cs308_0554.
- L-Methionine => L-Methionyl-tRNA. ATP + L-Methionine + tRNA(Met) <=> AMP + Diphosphate + L-Methionyl-tRNA (R03659, EC 6.1.1.10). Catalysed by methionyl-tRNA synthetase: Cs308_0737.
- L-Methionyl-tRNA + 10-Formyltetrahydrofolate <=> Tetrahydrofolate + N-Formylmethionyl-tRNA (R03940, EC 2.1.2.9). Catalysed by methionyl-tRNA formyltransferase: Cs308_0280.
- L-Phenylalanine => L-Phenylalanyl-tRNA(Phe). ATP + L-Phenylalanine + tRNA(Phe) <=> AMP + Diphosphate + L-Phenylalanyl-tRNA(Phe) (R03660, EC 6.1.1.20). Catalysed by phenylalanyl-tRNA synthetase alpha chain: Cs308_0612; phenylalanyl-tRNA synthetase beta chain: Cs308_0223.
- L-Proline => L-Prolyl-tRNA(Pro). ATP + L-Proline + tRNA(Pro) <=> AMP + Diphosphate + L-Prolyl-tRNA(Pro) (R03661, EC 6.1.1.15). Catalysed by prolyl-tRNA synthetase: Cs308_0121.
- L-Serine => L-Seryl-tRNA(Ser). ATP + L-Serine + tRNA(Ser) <=> AMP + Diphosphate + L-Seryl-tRNA(Ser) (R03662, EC 6.1.1.11). Catalysed by seryl-tRNA synthetase: Cs308_0495.
- L-Threonine => L-Threonyl-tRNA(Thr). ATP + L-Threonine + tRNA(Thr) <=> AMP + Diphosphate + L-Threonyl-tRNA(Thr) (R03663, EC 6.1.1.3). Catalysed by threonyl-tRNA synthetase: Cs308_0435.
- L-Tryptophan => L-Tryptophanyl-tRNA(Trp). ATP + L-Tryptophan + tRNA(Trp) <=> AMP + Diphosphate + L-Tryptophanyl-tRNA(Trp) (R03664, EC 6.1.1.2). Catalysed by tryptophanyl-tRNA synthetase: Cs308_0431.
- L-Valine => L-Valyl-tRNA(Val). ATP + L-Valine + tRNA(Val) <=> AMP + Diphosphate + L-Valyl-tRNA(Val) (R03665, EC 6.1.1.9). Catalysed by valyl-tRNA synthetase: Cs308_0708.
- L-Aspartate => L-Aspartyl-tRNA(Asp). tRNA(Asp) + L-Aspartate + ATP <=> L-Aspartyl-tRNA(Asp) + Diphosphate + AMP (R05577, EC 6.1.1.12). Catalysed by aspartyl-tRNA synthetase: Cs308_0292.
- L-Glutamate => L-Glutamyl-tRNA(Glu). tRNA(Glu) + L-Glutamate + ATP <=> L-Glutamyl-tRNA(Glu) + Diphosphate + AMP (R05578, EC 6.1.1.17). Catalysed by glutamyl-tRNA synthetase: Cs308_0185.
- L-Serine => L-Seryl-tRNA(Sec). ATP + L-Serine + tRNA(Sec) <=> AMP + Diphosphate + L-Seryl-tRNA(Sec) (R08218, EC 6.1.1.11). Catalysed by seryl-tRNA synthetase: Cs308_0495.

## Other genes on the map
- Cs308_t28: tRNA Asn [K14220]
- Cs308_t36: tRNA Asp [K14221]
- Cs308_t20: tRNA Cys [K14222]
- Cs308_t21: tRNA Gln [K14223]
- Cs308_t11: tRNA Glu [K14224]
- Cs308_t19: tRNA His [K14226]
- Cs308_t31: tRNA Ile [K14227]
- Cs308_t03: tRNA Phe [K14231]
- Cs308_t27: tRNA Trp [K14235]
- Cs308_t33: tRNA Tyr [K14236]
